Pathway: Pentose and glucuronate interconversions - Shewanella glacialimarina
KEGG pathway sgla00040
Organism: Shewanella glacialimarina (Prokaryotes > Bacteria > other Gammaproteobacteria > Shewanella)
Derived from the reference map by orthology, which does not show that the pathway is active here.
Class: Metabolism > Carbohydrate metabolism

Reactions
  UDP-glucose <=> UDP-glucuronate. UDP-glucose + H2O + 2 NAD+ <=> UDP-glucuronate + 2 NADH + 2 H+ (R00286, EC 1.1.1.22). Catalysed by UDPglucose 6-dehydrogenase: FJ709_06945.
  D-Glucose 1-phosphate => UDP-glucose. UTP + D-Glucose 1-phosphate <=> Diphosphate + UDP-glucose (R00289, EC 2.7.7.9). Catalysed by UTP--glucose-1-phosphate uridylyltransferase: galU (FJ709_07040).
  D-Ribulose 5-phosphate <=> D-Xylulose 5-phosphate (R01529, EC 5.1.3.1). Catalysed by ribulose-phosphate 3-epimerase: FJ709_01660.

Compounds on the reference map, across all species
Pyruvate; 2-Oxoglutarate; UDP-glucose; D-Glucose 1-phosphate; Glycerone phosphate; Glycerol; UDP-glucuronate; D-Xylose; D-Glucuronate; D-Ribulose 5-phosphate; 2-Dehydro-3-deoxy-D-gluconate; D-Arabinose; D-Xylulose 5-phosphate; L-Arabinose; Glycolaldehyde; D-Ribulose; D-Xylulose; L-Xylulose; D-Galacturonate; Xylitol; 2,5-Dioxopentanoate; Pectate; Ribitol; D-Lyxose; D-Xylonate; L-Ribulose; D-Mannonate; L-Arabitol; D-Tagaturonate; 3-Dehydro-L-gulonate; Pectin; CDP-ribitol; L-Gulonate; D-Altronate; D-Fructuronate; D-Ribitol 5-phosphate; L-Ribulose 5-phosphate; L-Lyxose; D-Arabitol; D-Xylonolactone; Digalacturonate; L-Glyceraldehyde; D-Xylono-1,4-lactone; beta-D-Glucuronoside; L-Xylulose 5-phosphate; 2-Dehydro-3-deoxy-D-xylonate; 5-Dehydro-4-deoxy-D-glucuronate; (4S)-4,6-Dihydroxy-2,5-dioxohexanoate; (4R,5S)-4,5,6-Trihydroxy-2,3-dioxohexanoate; D-Glucuronate 1-phosphate; L-Xylonate; L-Lyxonate; 4-(4-Deoxy-alpha-D-gluc-4-enuronosyl)-D-galacturonate; L-Xylulose 1-phosphate; 3-Dehydro-L-gulonate 6-phosphate; L-Galactonate; 2-Dehydro-3-deoxy-L-galactonate; D-Ribulose 1-phosphate; 4-Deoxy-L-threo-hex-4-enopyranuronate

Related pathways
  Glycolysis / Gluconeogenesis; Citrate cycle (TCA cycle); Pentose phosphate pathway; Galactose metabolism; Ascorbate and aldarate metabolism; Starch and sucrose metabolism; Amino sugar and nucleotide sugar metabolism; Glycerolipid metabolism; Inositol phosphate metabolism; Riboflavin metabolism
